# Lysosome - Maniola jurtina (meadow brown)
KEGG pathway mju04142
Organism: Maniola jurtina (meadow brown) (Eukaryotes > Animals > Insects > Lepidoptera)
Genes are placed on KEGG's reference pathway by orthology. The organism may not use every step.
Class: Cellular Processes > Transport and catabolism

Lysosomes are membrane-delimited organelles in animal cells serving as the cell's main digestive compartment to which all sorts of macromolecules are delivered for degradation. They contain more than 40 hydrolases in an acidic environment (pH of about 5). After synthesis in the ER, lysosomal enzymes are decorated with mannose-6-phosphate residues, which are recognized by mannose-6-phosphate receptors in the trans-Golgi network. They are packaged into clathrin-coated vesicles and are transported to late endosomes. Substances for digestion are acquired by the lysosomes via a series of processes including endocytosis, phagocytosis, and autophagy.

Genes
* Chc (123871057): clathrin heavy chain isoform X1 [K04646]
* AP-2alpha (123872484): AP-2 complex subunit alpha [K11824]
* AP-2mu (123872748): AP-2 complex subunit mu [K11826]
* AP-2sigma (123874966): AP-2 complex subunit sigma [K11827]
* garnet (123864235): AP-3 complex subunit delta [K12396]
* rb (123874283): AP-3 complex subunit beta-2 isoform X1 [K12397]
* carmine (123864583): AP-3 complex subunit mu-1 [K12398]
* or (123879263): AP-3 complex subunit sigma-2 isoform X1 [K12399]
* Blos1 (123872819): biogenesis of lysosome-related organelles complex 1 subunit 1 [K20185]
* Blos2 (123880204): biogenesis of lysosome-related organelles complex 1 subunit 2 [K16750]
* 123878496: uncharacterized protein LOC123878496 isoform X1 [K20186]
* 123876753: uncharacterized protein LOC123876753 [K08366]
* Muted (123876801): biogenesis of lysosome-related organelles complex 1 subunit 5 [K20187]
* 123865124: uncharacterized protein LOC123865124 [K20188]
* Snapin (123875766): SNAPIN protein homolog [K20002]
* Dysb (123865551): dysbindin protein homolog [K20189]
* Snap29 (123871386): synaptosomal-associated protein 29 [K08509]
* 123866936: formylglycine-generating enzyme [K13444; EC 1.8.3.7]
* AP-1gamma (123880193): AP-1 complex subunit gamma-1 isoform X1 [K12391]
* AP-1-2beta (123871011): AP-1 complex subunit beta-1 isoform X1 [K12392]
* AP-1mu (123876516): AP-1 complex subunit mu-1 [K12393]
* AP-1sigma (123868782): AP-1 complex subunit sigma-2 isoform X1 [K12394]
* Gga (123872560): ADP-ribosylation factor-binding protein GGA2 [K12404]
* 123881182: spatacsin [K19026]
* Sptz (123875004): zinc finger FYVE domain-containing protein 26 homolog [K19027]
* Vps29 (123871310): vacuolar protein sorting-associated protein 29 [K18467]
* Vps35 (123865730): vacuolar protein sorting-associated protein 35 isoform X1 [K18468]
* Vps26 (123877983): vacuolar protein sorting-associated protein 26B-like [K18466]
* Rab7 (123864913): ras-related protein Rab-7a [K07897; EC 3.6.5.2]
* 123864771: uncharacterized protein LOC123864771 [K23282]
* 123873062: V-type proton ATPase catalytic subunit A [K02145; EC 7.1.2.2]
* Vha55 (123877675): V-type proton ATPase subunit B [K02147]
* Vha44 (123865758): V-type proton ATPase subunit C [K02148]
* 123872978: V-type proton ATPase subunit D [K02149]
* 123874493: V-type proton ATPase subunit D-like [K02149]
* Vha26 (123876671): V-type proton ATPase subunit E [K02150]
* Vha14-1 (123867657): V-type proton ATPase subunit F [K02151]
* Vha13 (123865635): V-type proton ATPase subunit G [K02152]
* VhaSFD (123873639): V-type proton ATPase subunit H isoform X1 [K02144]
* Vha100-2 (123867437): V-type proton ATPase 116 kDa subunit a1 isoform X1 [K02154]
* Vha100-1 (123867574): V-type proton ATPase 116 kDa subunit a1 isoform X1 [K02154]
* 123867607: V-type proton ATPase 116 kDa subunit a1-like isoform X1 [K02154]
* 123880642: V-type proton ATPase 116 kDa subunit a1-like [K02154]
* VhaPPA1-1 (123866879): V-type proton ATPase 21 kDa proteolipid subunit-like [K03661]
* VATPc (123865942): V-type proton ATPase 16 kDa proteolipid subunit [K02155]
* VhaAC39-1 (123868714): V-type proton ATPase subunit d [K02146]
* 123871908: uncharacterized protein LOC123871908 [K02153]
* 123878722: V-type proton ATPase subunit e 2-like [K02153]
* VhaAC45 (123878752): V-type proton ATPase subunit S1 [K03662]
* Rbcn-3A (123874443): dmX-like protein 2 isoform X1 [K24155]
* rogdi (123878610): LOW QUALITY PROTEIN: protein rogdi [K24628]
* Rbcn-3B (123879236): WD repeat-containing protein 7 isoform X1 [K24738]
* mtd (123864537): nuclear receptor coactivator 7 isoform X1 [K25442]
* 123864749: lysosome-associated membrane glycoprotein 1-like [K06528]
* 123878233: uncharacterized protein LOC123878233 isoform X1 [K28774]
* 123872907: 23 kDa integral membrane protein-like isoform X1 [K06497]
* 123872910: 23 kDa integral membrane protein-like [K06497]
* 123880322: leukocyte surface antigen CD53-like [K06497]
* 123880328: CD63 antigen-like [K06497]
* 123880335: leukocyte surface antigen CD53-like [K06497]
* 123880340: CD63 antigen-like isoform X1 [K06497]
* 123880353: CD63 antigen-like [K06497]
* 123880361: tetraspanin-9-like [K06497]
* 123880897: 23 kDa integral membrane protein-like isoform X1 [K06497]
* Vamp7 (123866358): vesicle-associated membrane protein 7 [K08515]
* Arl8 (123867105): ADP-ribosylation factor-like protein 8 [K07955]
* Vps11 (123873791): vacuolar protein sorting-associated protein 11 homolog [K20179]
* Vps16A (123869136): vacuolar protein sorting-associated protein 16 homolog [K20180]
* dor (123871820): vacuolar protein sorting-associated protein 18 homolog isoform X1 [K20181]
* car (123870864): vacuolar protein sorting-associated protein 33A [K20182]
* Vps39 (123873233): vam6/Vps39-like protein [K20183]
* lt (123871679): vacuolar protein sorting-associated protein 41 homolog [K20184]
* 123865723: kxDL motif-containing protein CG10681 [K20818]
* BORCS5 (123870924): BLOC-1-related complex subunit 5 isoform X1 [K20819]
* BORCS6 (123873865): BLOC-1-related complex subunit 6 [K20820]
* BORCS7 (123865174): uncharacterized protein LOC123865174 [K20821]
* 123876504: BLOC-1-related complex subunit 8 homolog [K20822]
* mTor (123873832): serine/threonine-protein kinase mTOR [K07203; EC 2.7.11.1]
* TOR1 (123873834): serine/threonine-protein kinase Tor-like [K07203; EC 2.7.11.1]
* raptor (123871587): regulatory-associated protein of mTOR isoform X1 [K07204]
* Lst8 (123872565): target of rapamycin complex subunit lst8 [K08266]
* Tti1 (123869226): TELO2-interacting protein 1 homolog isoform X1 [K20403]
* RagA-B (123864809): ras-related GTP-binding protein A [K16185]
* RagC-D (123874041): ras-related GTP-binding protein D [K16186]
* Lamtor1 (123876302): uncharacterized protein LOC123876302 [K20397]
* Lamtor2 (123872189): ragulator complex protein LAMTOR2 homolog [K20398]
* Lamtor3 (123873580): ragulator complex protein LAMTOR3 homolog [K04370]
* Lamtor4 (123872634): ragulator complex protein LAMTOR4 homolog [K20399]
* Lamtor5 (123865015): ragulator complex protein LAMTOR5 [K16344]
* 123865326: MTOR-associated protein MEAK7 isoform X1 [K27947]
* Mitf (123877168): transcription factor EB-like isoform X1 [K09105]
* 123873718: sodium-coupled neutral amino acid transporter 9 homolog [K14995]
* anchor (123868127): integral membrane protein GPR155 isoform X1 [K28455]
* FIG4 (123869532): polyphosphoinositide phosphatase [K22913; EC 3.1.3.-]
* fab1 (123868505): putative 1-phosphatidylinositol 3-phosphate 5-kinase [K00921; EC 2.7.1.150]
* 123865292: heparan-alpha-glucosaminide N-acetyltransferase-like [K10532; EC 2.3.1.78]
* Hgsnat (123866421): heparan-alpha-glucosaminide N-acetyltransferase [K10532; EC 2.3.1.78]
* 123868154: mucolipin-3-like [K04994]
* 123872871: lysosomal-associated transmembrane protein 4A [K12387]
* Cln7 (123870333): major facilitator superfamily domain-containing protein 8 [K12307]
* ClC-b (123872010): H(+)/Cl(-) exchange transporter 7 [K05016]
* 123866938: osteopetrosis-associated transmembrane protein 1 [K23863]
* 123871487: LOW QUALITY PROTEIN: two pore channel protein 1-like [K16896]
* 123867435: patched domain-containing protein 3-like [K12385]
* 123873203: NPC intracellular cholesterol transporter 1 homolog 1b-like [K12385]
* Npc1a (123873556): NPC intracellular cholesterol transporter 1 isoform X1 [K12385]
* 123870974: uncharacterized protein LOC123870974 [K13443]
* 123873227: MD-2-related lipid-recognition protein-like [K13443]
* 123873228: MD-2-related lipid-recognition protein-like [K13443]
* Npc2a (123873380): ecdysteroid-regulated 16 kDa protein [K13443]
* 123874736: ecdysteroid-regulated 16 kDa protein-like [K13443]
* 123874737: ecdysteroid-regulated 16 kDa protein-like [K13443]
* 123870666: cholesterol transporter ABCA5-like isoform X1 [K05648]
* Vps13 (123867557): vacuolar protein sorting-associated protein 13 isoform X1 [K19525]
* 123870539: vacuolar protein sorting-associated protein 13A-like isoform X1 [K19525]
* Osbp (123871098): oxysterol-binding protein 1 [K20456]
* 123877318: oxysterol-binding protein-related protein 2 isoform X1 [K20174]
* 123865063: uncharacterized protein LOC123865063 isoform X1 [K20463]
* Ent1 (123869449): equilibrative nucleoside transporter 3 isoform X1 [K15014]
* Ent2 (123877884): equilibrative nucleoside transporter 1 isoform X1 [K15014]
* 123865884: proton-coupled amino acid transporter-like protein pathetic isoform X1 [K14209]
* 123865930: proton-coupled amino acid transporter-like protein pathetic [K14209]
* 123865931: proton-coupled amino acid transporter-like protein pathetic [K14209]
* 123865933: proton-coupled amino acid transporter-like protein pathetic [K14209]
* 123865937: proton-coupled amino acid transporter-like protein pathetic [K14209]
* 123866528: proton-coupled amino acid transporter-like protein CG1139 [K14209]
* 123869346: proton-coupled amino acid transporter 4 [K14209]
* 123875399: proton-coupled amino acid transporter-like protein CG1139 [K14209]
* 123878014: proton-coupled amino acid transporter-like protein pathetic [K14209]
* 123878018: proton-coupled amino acid transporter-like protein pathetic [K14209]
* 123878039: proton-coupled amino acid transporter-like protein pathetic [K14209]
* 123878040: proton-coupled amino acid transporter-like protein CG1139 [K14209]
* 123880024: proton-coupled amino acid transporter-like protein CG1139 [K14209]
* 123880026: proton-coupled amino acid transporter-like protein CG1139 [K14209]
* path (123880122): proton-coupled amino acid transporter-like protein pathetic [K14209]
* 123880355: proton-coupled amino acid transporter-like protein CG1139 isoform X1 [K14209]
* 123880469: proton-coupled amino acid transporter-like protein CG1139 isoform X1 [K14209]
* 123880489: proton-coupled amino acid transporter-like protein CG1139 [K14209]
* 123880699: proton-coupled amino acid transporter-like protein CG1139 isoform X1 [K14209]
* Ctns (123866863): cystinosin homolog isoform X1 [K12386]
* MFS10 (123872711): sialin [K12301]
* Picot (123872796): putative inorganic phosphate cotransporter isoform X1 [K12301]
* CtsB (123872019): cathepsin B [K01363; EC 3.4.22.1]
* CatD (123870204): lysosomal aspartic protease isoform X1 [K01379; EC 3.4.23.5]
* 123868691: putative cysteine proteinase CG12163 [K01373; EC 3.4.22.41]
* Bcp (123870205): cathepsin L [K01365; EC 3.4.22.15]
* 123876314: cathepsin O-like isoform X1 [K01374; EC 3.4.22.42]
* 123868162: uncharacterized protein LOC123868162 [K12316; EC 3.2.1.20]
* 123866190: lysosomal acid glucosylceramidase [K01201; EC 3.2.1.45]
* 123876246: alpha-N-acetylgalactosaminidase [K01204; EC 3.2.1.49]
* Naglu (123876183): alpha-N-acetylglucosaminidase [K01205; EC 3.2.1.50]
* 123872822: beta-glucuronidase isoform X1 [K01195; EC 3.2.1.31]
* Fuca (123881195): alpha-L-fucosidase isoform X1 [K01206; EC 3.2.1.51]
* Hexo2 (123868295): chitooligosaccharidolytic beta-N-acetylglucosaminidase [K12373; EC 3.2.1.52]
* Hexo1 (123869918): chitooligosaccharidolytic beta-N-acetylglucosaminidase [K12373; EC 3.2.1.52]
* 123875530: beta-hexosaminidase subunit beta-like [K12373; EC 3.2.1.52]
* 123875531: beta-hexosaminidase subunit alpha-like [K12373; EC 3.2.1.52]
* beta-Man (123875340): beta-mannosidase [K01192; EC 3.2.1.25]
* 123870781: lysosomal alpha-mannosidase-like [K12311; EC 3.2.1.24]
* 123879474: lysosomal alpha-mannosidase-like isoform X1 [K12311; EC 3.2.1.24]
* 123865223: hyaluronidase A-like isoform X1 [K01197; EC 3.2.1.35]
* 123865898: arylsulfatase I-like isoform X1 [K01135; EC 3.1.6.12]
* 123867663: arylsulfatase B-like [K01135; EC 3.1.6.12]
* 123867664: arylsulfatase J-like [K01135; EC 3.1.6.12]
* 123870887: N-acetylglucosamine-6-sulfatase-like [K01137; EC 3.1.6.14]
* Ids (123866043): iduronate 2-sulfatase [K01136; EC 3.1.6.13]
* Sgsh (123872100): N-sulphoglucosamine sulphohydrolase isoform X1 [K01565; EC 3.10.1.1]
* 123864729: lipase 3-like [K01052; EC 3.1.1.13]
* 123867479: lipase 3-like [K01052; EC 3.1.1.13]
* 123868466: lipase 1-like [K01052; EC 3.1.1.13]
* 123872259: lipase 1-like [K01052; EC 3.1.1.13]
* 123872261: lipase member K-like [K01052; EC 3.1.1.13]
* 123872623: lipase member J-like [K01052; EC 3.1.1.13]
* 123875532: lipase 3-like [K01052; EC 3.1.1.13]
* 123865692: phospholipase A2 group XV-like [K06129; EC 3.1.1.5]
* 123864795: prostatic acid phosphatase-like [K14410; EC 3.1.3.2]
* 123867894: venom acid phosphatase Acph-1-like [K14410; EC 3.1.3.2]
* 123880726: prostatic acid phosphatase-like [K14410; EC 3.1.3.2]
* 123872598: sphingomyelin phosphodiesterase isoform X1 [K12350; EC 3.1.4.12]
* 123866225: N(4)-(Beta-N-acetylglucosaminyl)-L-asparaginase- like [K01444; EC 3.5.1.26]
* Sap-r (123869274): prosaposin [K12382]
* Ppt1 (123868310): palmitoyl-protein thioesterase 1 [K01074; EC 3.1.2.22]
* Ppt2 (123873651): lysosomal thioesterase PPT2 homolog isoform X1 [K01074; EC 3.1.2.22]
* 123864491: lipopolysaccharide-induced tumor necrosis factor-alpha factor-like
* 123864492: lipopolysaccharide-induced tumor necrosis factor-alpha factor homolog
* 123866446: lipopolysaccharide-induced tumor necrosis factor-alpha factor homolog
* 123866450: lipopolysaccharide-induced tumor necrosis factor-alpha factor homolog
* 123874898: lipopolysaccharide-induced tumor necrosis factor-alpha factor homolog
* 123880625: LITAF domain-containing protein
